Organism: Mycobacterium nonchromogenicum. Proteins placed by automatic annotation (unreviewed entries).

Other members. Genes: AWC18_19765 (A0A1X1YWW7), AWC18_07765 (A0A1X1ZF72)

Pathway: phospholipid metabolism (lipid metabolism) in Mycobacterium nonchromogenicum.
